Pathway: Fatty acid elongation - Malassezia japonica
KEGG pathway mjp00062
Organism: Malassezia japonica (Eukaryotes > Fungi > Basidiomycetes > Malasseziomycetes)
Projected from a reference pathway through KEGG orthologs, so not all of it need apply to this organism.
Only part of this genome's gene assignments is listed here.
Class: Metabolism > Lipid metabolism

Reactions:
Acyl-CoA + Acetyl-CoA => 3-Oxoacyl-CoA. Acyl-CoA + Acetyl-CoA <=> CoA + 3-Oxoacyl-CoA (R00391, EC 2.3.1.16). Catalysed by acetyl-CoA acyltransferase 2: ACAA2 (85225486).
Butanoyl-CoA + Acetyl-CoA => 3-Oxohexanoyl-CoA. Acetyl-CoA + Butanoyl-CoA <=> CoA + 3-Oxohexanoyl-CoA (R01177, EC 2.3.1.16). Catalysed by acetyl-CoA acyltransferase 2: ACAA2.
Hexanoyl-CoA + Acetyl-CoA => 3-Oxooctanoyl-CoA. Hexanoyl-CoA + Acetyl-CoA <=> CoA + 3-Oxooctanoyl-CoA (R04747, EC 2.3.1.16). Catalysed by acetyl-CoA acyltransferase 2: ACAA2.
Octanoyl-CoA + Acetyl-CoA => 3-Oxodecanoyl-CoA. Octanoyl-CoA + Acetyl-CoA <=> CoA + 3-Oxodecanoyl-CoA (R03778, EC 2.3.1.16). Catalysed by acetyl-CoA acyltransferase 2: ACAA2.
Decanoyl-CoA + Acetyl-CoA => 3-Oxododecanoyl-CoA. Decanoyl-CoA + Acetyl-CoA <=> CoA + 3-Oxododecanoyl-CoA (R04742, EC 2.3.1.16). Catalysed by acetyl-CoA acyltransferase 2: ACAA2.
Lauroyl-CoA + Acetyl-CoA => 3-Oxotetradecanoyl-CoA. Lauroyl-CoA + Acetyl-CoA <=> CoA + 3-Oxotetradecanoyl-CoA (R03858, EC 2.3.1.16). Catalysed by acetyl-CoA acyltransferase 2: ACAA2.
Tetradecanoyl-CoA + Acetyl-CoA => 3-Oxopalmitoyl-CoA. Tetradecanoyl-CoA + Acetyl-CoA <=> CoA + 3-Oxopalmitoyl-CoA (R03991, EC 2.3.1.16). Catalysed by acetyl-CoA acyltransferase 2: ACAA2.
Palmitoyl-CoA => Hexadecanoic acid. Palmitoyl-CoA + H2O <=> CoA + Hexadecanoic acid (R01274, EC 3.1.2.22). Catalysed by palmitoyl-protein thioesterase: MJAP1_001763 (85225412).
